# Cell cycle organisation > mitosis and meiosis > meiotic recombination > meiotic initiation > transcription factor (MMD1/DUET)

Organism: Zostera marina
Source: MapMan bin assignment (PLAZA 5.0)

Genes assigned to this bin (1):
- Zosma01g08330

Identifier: 13.3.5.1.3
Parent bin: Cell cycle organisation > mitosis and meiosis > meiotic recombination > meiotic initiation
